L-proline biosynthesis in Crocosphaera chwakensis CCY0110

Class: Amino-acid biosynthesis. Proteins placed by automatic annotation (unreviewed entries).

Sub-pathway: L-glutamate 5-semialdehyde from L-glutamate
Step 1 of 2: glutamate 5-kinase (EC 2.7.2.11). Genes: proB (CY0110_28304, A3IMG9)
  L-glutamate + ATP = L-glutamyl 5-phosphate + ADP [RHEA:14877]
Step 2 of 2: glutamate-5-semialdehyde dehydrogenase (EC 1.2.1.41). Genes: proA (CY0110_24221, A3ILS8), proA (CY0110_27595, A3IR59)
  L-glutamate 5-semialdehyde + phosphate + NADP(+) = L-glutamyl 5-phosphate + NADPH + H(+) [RHEA:19541]

Sub-pathway: L-proline from L-glutamate 5-semialdehyde
Step 1 of 1: pyrroline-5-carboxylate reductase (EC 1.5.1.2). Genes: proC (CY0110_00705, A3IWN8)
  L-proline + NADP(+) = (S)-1-pyrroline-5-carboxylate + NADPH + 2 H(+) [RHEA:14109]
  L-proline + NAD(+) = (S)-1-pyrroline-5-carboxylate + NADH + 2 H(+) [RHEA:14105]
